Predicted complex HGH1-MRI1-PMS2-PUM1
Organism: Homo sapiens
Complex Portal accession: CPX-26147

Components:
PMS2 (Mismatch repair endonuclease PMS2, UniProt P54278)
PUM1 (Pumilio homolog 1, UniProt Q14671)
HGH1 (Co-chaperone protein HGH1 homolog, UniProt Q9BTY7)
MRI1 (Methylthioribose-1-phosphate isomerase, UniProt Q9BV20)

Evidence: machine learning method evidence used in automatic assertion (ECO:0008004)